A KEGG organism pathway
Organism: Ralstonia mannitolilytica (Prokaryotes > Bacteria > Betaproteobacteria > Ralstonia)
Projected from a reference pathway through KEGG orthologs, so not all of it need apply to this organism.
Only part of this genome's gene assignments is listed here.

Reaction sequence 1:
(1) L-Aspartate => 4-Phospho-L-aspartate. ATP + L-Aspartate <=> ADP + 4-Phospho-L-aspartate (R00480, EC 2.7.2.4). Catalysed by aspartate kinase: TK49_09945.
(2) 4-Phospho-L-aspartate => L-Aspartate 4-semialdehyde. L-Aspartate 4-semialdehyde + Orthophosphate + NADP+ <=> 4-Phospho-L-aspartate + NADPH + H+ (R02291, EC 1.2.1.11). Catalysed by aspartate-semialdehyde dehydrogenase: TK49_13575.
(3) L-Aspartate 4-semialdehyde <=> L-Homoserine. L-Homoserine + NAD+ <=> L-Aspartate 4-semialdehyde + NADH + H+ (R01773, EC 1.1.1.3). Catalysed by homoserine dehydrogenase: TK49_10785. Alternatively: L-Homoserine + NADP+ <=> L-Aspartate 4-semialdehyde + NADPH + H+ (R01775, EC 1.1.1.3). Catalysed by homoserine dehydrogenase: TK49_10785.
(4) L-Homoserine => O-Phospho-L-homoserine. ATP + L-Homoserine <=> ADP + O-Phospho-L-homoserine (R01771, EC 2.7.1.39). Catalysed by homoserine kinase type II: TK49_14620.
(5) O-Phospho-L-homoserine => L-Threonine. O-Phospho-L-homoserine + H2O <=> L-Threonine + Orthophosphate (R01466, EC 4.2.3.1). Catalysed by threonine synthase: TK49_10790.

Reaction sequence 2:
(1) 3-Phospho-D-glycerate <=> 3-Phosphonooxypyruvate. 3-Phospho-D-glycerate + NAD+ <=> 3-Phosphonooxypyruvate + NADH + H+ (R01513, EC 1.1.1.95). Catalysed by D-3-phosphoglycerate dehydrogenase / 2-oxoglutarate reductase: TK49_03505.
(2) 3-Phosphonooxypyruvate <=> O-Phospho-L-serine. O-Phospho-L-serine + 2-Oxoglutarate <=> 3-Phosphonooxypyruvate + L-Glutamate (R04173, EC 2.6.1.52). Catalysed by phosphoserine aminotransferase: TK49_08785.
(3) O-Phospho-L-serine => L-Serine. O-Phospho-L-serine + H2O <=> L-Serine + Orthophosphate (R00582, EC 3.1.3.3). Catalysed by phosphoserine phosphatase: TK49_12160.

Reaction sequence 3:
(1) Glycine + Lipoylprotein <=> [Protein]-S8-aminomethyldihydrolipoyllysine + CO2 (R03425, EC 1.4.4.2). Catalysed by glycine cleavage system P protein (glycine dehydrogenase): TK49_02180.
(2) [Protein]-S8-aminomethyldihydrolipoyllysine + Tetrahydrofolate <=> Dihydrolipoylprotein + 5,10-Methylenetetrahydrofolate + Ammonia (R04125, EC 2.1.2.10). Catalysed by glycine cleavage system T protein (aminomethyltransferase): TK49_02190.
(3) Dihydrolipoylprotein => Lipoylprotein. Dihydrolipoylprotein + NAD+ <=> Lipoylprotein + NADH + H+ (R03815, EC 1.8.1.4). Catalysed by dihydrolipoyl dehydrogenase: TK49_10495, TK49_12355.
(4) From the substrate of step 2: Glycine + Tetrahydrofolate => Ammonia + 5,10-Methylenetetrahydrofolate. Glycine + Tetrahydrofolate + NAD+ <=> 5,10-Methylenetetrahydrofolate + Ammonia + CO2 + NADH + H+ (R01221, EC 1.4.1.27). Catalysed by glycine cleavage system P protein (glycine dehydrogenase): TK49_02180; dihydrolipoyl dehydrogenase: TK49_10495, TK49_12355; glycine cleavage system T protein (aminomethyltransferase): TK49_02190; glycine cleavage system H protein: TK49_02185.

Further reactions:
Glycine <=> L-Serine. 5,10-Methylenetetrahydrofolate + Glycine + H2O <=> Tetrahydrofolate + L-Serine (R00945, EC 2.1.2.1). Catalysed by glycine hydroxymethyltransferase: glyA (TK49_08325).
L-Serine => Pyruvate. L-Serine <=> Pyruvate + Ammonia (R00220, EC 4.3.1.17, 4.3.1.19). Catalysed by L-serine dehydratase: TK49_02175; threonine dehydratase: TK49_05320, TK49_09010.
L-Threonine <=> Glycine. L-Threonine <=> Glycine + Acetaldehyde (R00751, EC 4.1.2.48). Catalysed by threonine aldolase: TK49_08705.
Glycine <=> L-2-Amino-3-oxobutanoic acid. Acetyl-CoA + Glycine <=> CoA + L-2-Amino-3-oxobutanoic acid (R00371, EC 2.3.1.29). Catalysed by glycine C-acetyltransferase: TK49_18495.
Glycine <=> L-Allothreonine. L-Allothreonine <=> Glycine + Acetaldehyde (R06171, EC 4.1.2.48). Catalysed by threonine aldolase: TK49_08705.
L-Allothreonine => L-2-Amino-3-oxobutanoic acid. L-Allothreonine + NADP+ <=> L-2-Amino-3-oxobutanoic acid + NADPH + H+ (R10851, EC 1.1.1.381). Catalysed by 3-hydroxy acid dehydrogenase / malonic semialdehyde reductase: TK49_08330.
L-Threonine => 2-Oxobutanoate. L-Threonine <=> 2-Oxobutanoate + Ammonia (R00996, EC 4.3.1.19). Catalysed by threonine dehydratase: TK49_05320, TK49_09010.
L-Serine => Phosphatidylserine. CDP-diacylglycerol + L-Serine <=> CMP + Phosphatidylserine (R01800, EC 2.7.8.8). Catalysed by CDP-diacylglycerol---serine O-phosphatidyltransferase: TK49_13885.
L-Serine => L-Tryptophan. L-Serine + Indoleglycerol phosphate <=> L-Tryptophan + D-Glyceraldehyde 3-phosphate + H2O (R02722, EC 4.2.1.20). Catalysed by tryptophan synthase alpha chain: TK49_13545; tryptophan synthase beta chain: TK49_13555.
D-Glycerate <=> Hydroxypyruvate. D-Glycerate + NAD+ <=> Hydroxypyruvate + NADH + H+ (R01388, EC 1.1.1.81). Catalysed by glyoxylate/hydroxypyruvate/2-ketogluconate reductase: TK49_08400, TK49_09400; glyoxylate/hydroxypyruvate reductase: TK49_04350, TK49_12890, TK49_21420.
D-Glycerate <=> Hydroxypyruvate. D-Glycerate + NADP+ <=> Hydroxypyruvate + NADPH + H+ (R01392, EC 1.1.1.79, 1.1.1.81). Catalysed by glyoxylate/hydroxypyruvate/2-ketogluconate reductase: TK49_08400, TK49_09400; glyoxylate/hydroxypyruvate reductase: TK49_04350, TK49_12890, TK49_21420.
D-Glycerate => 2-Phospho-D-glycerate. D-Glycerate + ATP <=> 2-Phospho-D-glycerate + ADP (R08572, EC 2.7.1.165). Catalysed by glycerate 2-kinase: TK49_02215, TK49_05510.
2-Phospho-D-glycerate <=> 3-Phospho-D-glycerate (R01518, EC 5.4.2.11). Catalysed by 2,3-bisphosphoglycerate-dependent phosphoglycerate mutase: gpmA (TK49_04800); 2,3-bisphosphoglycerate-dependent phosphoglycerate mutase: TK49_05570.

This pathway is Glycine, serine and threonine metabolism - Ralstonia mannitolilytica.
KEGG pathway rmn00260
Class: Metabolism > Amino acid metabolism

Serine is derived from 3-phospho-D-glycerate, an intermediate of glycolysis, and glycine is derived from serine. Threonine is an essential amino acid, which animals cannot synthesize. In bacteria and plants, threonine is derived from aspartate.

Modules complete in this genome:
Serine biosynthesis, glycerate-3P => serine (M00020)
Threonine biosynthesis, aspartate => homoserine => threonine (M00018)
Glycine cleavage system (M00621)
